A KEGG organism pathway
Organism: Bordetella flabilis (Prokaryotes > Bacteria > Betaproteobacteria > Bordetella)
Genes are placed on KEGG's reference pathway by orthology. The organism may not use every step.

## Reaction sequence 1
Step 1: Pimeloyl-[acyl-carrier protein] => 8-Amino-7-oxononanoate. Pimeloyl-[acyl-carrier protein] + L-Alanine <=> 8-Amino-7-oxononanoate + Acyl-carrier protein + CO2 (R10124, EC 2.3.1.47). Catalysed by 8-amino-7-oxononanoate synthase: BAU07_21735.
Step 2: New starting compound: Pimeloyl-CoA => 8-Amino-7-oxononanoate. Pimeloyl-CoA + L-Alanine <=> 8-Amino-7-oxononanoate + CoA + CO2 (R03210, EC 2.3.1.47). Catalysed by 8-amino-7-oxononanoate synthase: BAU07_21735.
Step 3: 8-Amino-7-oxononanoate => 7,8-Diaminononanoate. S-Adenosyl-L-methionine + 8-Amino-7-oxononanoate <=> S-Adenosyl-4-methylthio-2-oxobutanoate + 7,8-Diaminononanoate (R03231, EC 2.6.1.62). Catalysed by adenosylmethionine---8-amino-7-oxononanoate aminotransferase: BAU07_21730.
Step 4: 7,8-Diaminononanoate => Dethiobiotin. ATP + 7,8-Diaminononanoate + CO2 <=> ADP + Orthophosphate + Dethiobiotin (R03182, EC 6.3.3.3). Catalysed by dethiobiotin synthetase: BAU07_21740.
Step 5: Dethiobiotin => Biotin. Dethiobiotin + Sulfur donor + 2 S-Adenosyl-L-methionine + 2 e- + 2 H+ <=> Biotin + 2 L-Methionine + 2 5'-Deoxyadenosine (R01078, EC 2.8.1.6). Catalysed by biotin synthase: BAU07_21725.

## Reaction sequence 2 (genes listed for only part of it)
Step 1: Malonyl-[acyl-carrier protein] => Malonyl-[acp] methyl ester. S-Adenosyl-L-methionine + Malonyl-[acyl-carrier protein] <=> S-Adenosyl-L-homocysteine + Malonyl-[acp] methyl ester (R09543, EC 2.1.1.197). Catalysed by malonyl-CoA O-methyltransferase: BAU07_24205.
Step 2: Malonyl-[acp] methyl ester => 3-Ketoglutaryl-[acp] methyl ester. Malonyl-[acp] methyl ester + Malonyl-[acyl-carrier protein] <=> 3-Ketoglutaryl-[acp] methyl ester + CO2 + Acyl-carrier protein (R10115, EC 2.3.1.179, 2.3.1.41). Catalysed by 3-oxoacyl-[acyl-carrier-protein] synthase I: BAU07_16445; 3-oxoacyl-[acyl-carrier-protein] synthase II: BAU07_16460, BAU07_18235.
Step 3: 3-Ketoglutaryl-[acp] methyl ester => 3-Hydroxyglutaryl-[acp] methyl ester. 3-Ketoglutaryl-[acp] methyl ester + NADPH + H+ <=> 3-Hydroxyglutaryl-[acp] methyl ester + NADP+ (R10116, EC 1.1.1.100). Catalysed by 3-oxoacyl-[acyl-carrier protein] reductase: BAU07_01175, BAU07_03095, BAU07_04200, BAU07_09060, BAU07_09235, BAU07_10885, BAU07_10895, BAU07_11020, BAU07_11205, BAU07_12805, BAU07_12870, BAU07_13805, BAU07_16455, fabG (BAU07_18245).
Step 4: 3-Hydroxyglutaryl-[acp] methyl ester => Enoylglutaryl-[acp] methyl ester. 3-Hydroxyglutaryl-[acp] methyl ester <=> Enoylglutaryl-[acp] methyl ester + H2O (R10117, EC 4.2.1.59). Catalysed by 3-hydroxyacyl-[acyl-carrier-protein] dehydratase: BAU07_15055.
Step 5: Enoylglutaryl-[acp] methyl ester => Glutaryl-[acp] methyl ester. Enoylglutaryl-[acp] methyl ester + NADPH + H+ <=> Glutaryl-[acp] methyl ester + NADP+ (R10118, EC 1.3.1.10). Catalysed by enoyl-[acyl-carrier protein] reductase I: BAU07_22340.
Step 6: Glutaryl-[acp] methyl ester => 3-Ketopimeloyl-[acp] methyl ester. Glutaryl-[acp] methyl ester + Malonyl-[acyl-carrier protein] <=> 3-Ketopimeloyl-[acp] methyl ester + CO2 + Acyl-carrier protein (R10119, EC 2.3.1.179, 2.3.1.41). Catalysed by 3-oxoacyl-[acyl-carrier-protein] synthase I: BAU07_16445; 3-oxoacyl-[acyl-carrier-protein] synthase II: BAU07_16460, BAU07_18235.
Step 7: 3-Ketopimeloyl-[acp] methyl ester => 3-Hydroxypimeloyl-[acp] methyl ester. 3-Ketopimeloyl-[acp] methyl ester + NADPH + H+ <=> 3-Hydroxypimeloyl-[acp] methyl ester + NADP+ (R10120, EC 1.1.1.100). Catalysed by 3-oxoacyl-[acyl-carrier protein] reductase: BAU07_01175, BAU07_03095, BAU07_04200, BAU07_09060, BAU07_09235, BAU07_10885, BAU07_10895, BAU07_11020, BAU07_11205, BAU07_12805, BAU07_12870, BAU07_13805, BAU07_16455, fabG.
Step 8: 3-Hydroxypimeloyl-[acp] methyl ester => Enoylpimeloyl-[acp] methyl ester. 3-Hydroxypimeloyl-[acp] methyl ester <=> Enoylpimeloyl-[acp] methyl ester + H2O (R10121, EC 4.2.1.59). Catalysed by 3-hydroxyacyl-[acyl-carrier-protein] dehydratase: BAU07_15055.
Step 9: Enoylpimeloyl-[acp] methyl ester => Pimeloyl-[acyl-carrier protein] methyl ester. Enoylpimeloyl-[acp] methyl ester + NADPH + H+ <=> Pimeloyl-[acyl-carrier protein] methyl ester + NADP+ (R10122, EC 1.3.1.10). Catalysed by enoyl-[acyl-carrier protein] reductase I: BAU07_22340.
Step 10: Pimeloyl-[acyl-carrier protein] methyl ester => Pimeloyl-[acyl-carrier protein]. Reaction R09725. No gene is listed for this step.

## Further reactions
8-Amino-7-(carboxyamino)nonanoate => Dethiobiotin. 8-Amino-7-(carboxyamino)nonanoate + ATP <=> Dethiobiotin + ADP + Orthophosphate (R12934, EC 6.3.3.3). Catalysed by dethiobiotin synthetase: BAU07_21740.
Biotin => Biotinyl-5'-AMP. ATP + Biotin <=> Diphosphate + Biotinyl-5'-AMP (R01074, EC 6.3.4.15). Catalysed by BirA family transcriptional regulator, biotin operon repressor / biotin---[acetyl-CoA-carboxylase] ligase: BAU07_24815.
Biotinyl-5'-AMP => Holo-[carboxylase]. Biotinyl-5'-AMP + Apo-[carboxylase] <=> AMP + Holo-[carboxylase] (R05145, EC 6.3.4.15). Catalysed by BirA family transcriptional regulator, biotin operon repressor / biotin---[acetyl-CoA-carboxylase] ligase: BAU07_24815.
Biotin sulfoxide => Biotin. Biotin sulfoxide + NADPH + H+ <=> Biotin + NADP+ + H2O (R10127, EC 1.-.-.-). Catalysed by biotin/methionine sulfoxide reductase: BAU07_06055, BAU07_13075, BAU07_13665.

The pathway described above: Biotin metabolism - Bordetella flabilis
KEGG pathway bfz00780
Class: Metabolism > Metabolism of cofactors and vitamins

Biotin (vitamin H or vitamin B7) is the essential cofactor of biotin-dependent carboxylases, such as pyruvate carboxylase and acetyl-CoA carboxylase. Mammals cannot synthesize biotin, while in bacteria, fungi, and plants it is synthesized from pimelate thioester through different pathways. In E. coli and many organisms, pimelate thioester is derived from malonyl-ACP. The pathway starts with the methylation to malonyl-ACP methyl ester, followed by the fatty acid chain elongation cycle to form pimeloyl-ACP methyl ester, which is then demethylated to form pimeloyl-ACP. Pimeloyl-ACP is converted to biotin through the final four steps in the biotin bicyclic ring assembly, which are conserved among biotin-producing organisms. In B. subtilis, biotin is derived from pimeloyl-ACP formed by oxidative cleavage of long-chain acyl-ACPs. Some bacteria synthesize biotin from pimeloyl-CoA derived from pimelate. Biotin is covalently attached to biotin-dependent carboxylase by biotin protein ligase, also known as holocarboxylase synthase in mammals, to form an active holocarboxylase. After degradation of the biotinylated carboxylase into biocytin, it is further degraded by biotinidase to release free biotin, which is recycled in holocarboxylase synthesis. Biotin is catabolized by beta-oxidation of the valeric acid side chain or oxidation of sulfur in the heterocyclic ring.

## Modules complete in this genome
Biotin biosynthesis, pimeloyl-ACP/CoA => biotin (M00123)
